G2/M Checkpoints

Organism: Drosophila melanogaster
Source: Reactome R-DME-69481

Inferred computationally, by protein orthology, from the curated human pathway; names of forms and residue numbers follow that pathway's proteins.

Parent pathway: Cell Cycle Checkpoints
Sub-pathways:
- G2/M DNA damage checkpoint
- Activation of ATR in response to replication stress
- G2/M DNA replication checkpoint

Participating genes (sub-pathways included) (43): 14-3-3epsilon, 14-3-3zeta, A8JNV5, CG8142, Cdc45, Cdc6, Cdk1, Cdk2, Claspin, CycA, CycB, Hus1-like, Mcm10, Mcm2, Mcm3, Mcm5, Mcm6, Mcm7, Myt1, Orc1, Orc2, Orc3, Orc4, Orc5, Orc6, RPA2, RPA3, Rad1, Rad17, RfC3, RfC38, RfC4, Wee1, chif, dpa, grp, lok, mei-41, mus304, p53, rec, stg, twe